Pathway: Streptomycin biosynthesis - Vibrio tubiashii
KEGG pathway vtu00521
Organism: Vibrio tubiashii (Prokaryotes > Bacteria > other Gammaproteobacteria > Vibrio)
Projected from a reference pathway through KEGG orthologs, so not all of it need apply to this organism.
Only part of this genome's gene assignments is listed here.
Class: Metabolism > Biosynthesis of other secondary metabolites

## dTDP-L-Rha biosynthesis, Glc-1P => dTDP-L-Rha (module M00793, complete in this genome)
(1) D-Glucose 1-phosphate => dTDP-glucose. dTTP + D-Glucose 1-phosphate <=> Diphosphate + dTDP-glucose (R02328, EC 2.7.7.24). Catalysed by glucose-1-phosphate thymidylyltransferase: IX91_00655.
(2) dTDP-glucose => dTDP-4-oxo-6-deoxy-D-glucose. dTDP-glucose <=> dTDP-4-oxo-6-deoxy-D-glucose + H2O (R06513, EC 4.2.1.46). Catalysed by dTDP-glucose 4,6-dehydratase: IX91_00650.
(3) dTDP-4-oxo-6-deoxy-D-glucose <=> dTDP-4-dehydro-beta-L-rhamnose (R06514, EC 5.1.3.13). Catalysed by dTDP-4-dehydrorhamnose 3,5-epimerase: IX91_00665.
(4) dTDP-4-dehydro-beta-L-rhamnose => dTDP-L-rhamnose. dTDP-L-rhamnose + NADP+ <=> dTDP-4-dehydro-beta-L-rhamnose + NADPH + H+ (R02777, EC 1.1.1.133). Catalysed by dTDP-4-dehydrorhamnose reductase: IX91_00660.

## Further reactions
  D-Glucose 1-phosphate <=> D-Glucose 6-phosphate (R08639, EC 5.4.2.2). Catalysed by phosphoglucomutase: IX91_04095.
  1D-myo-Inositol 3-phosphate => myo-Inositol. 1D-myo-Inositol 3-phosphate + H2O <=> myo-Inositol + Orthophosphate (R01187, EC 3.1.3.25). Catalysed by myo-inositol-1(or 4)-monophosphatase: IX91_02915.

## Modules complete in this genome
  dTDP-L-Rha biosynthesis, Glc-1P => dTDP-L-Rha (M00793)
